Purine salvage in Jonesia denitrificans DSM 20603

Genome GCF_000024065.1 (Actinomycetota); 4 of 5 orthologous groups present.

- XapA, Purine nucleoside phosphorylase (COG0005; EC 2.4.2.1): JDEN_RS04180 (WP_015771125.1, 278 aa)
- Apt, Adenine/guanine phosphoribosyltransferases (COG0503; EC 2.4.2.7): JDEN_RS05470 (WP_226926592.1, 827 aa), JDEN_RS06865 (WP_015771648.1, 178 aa)
- HptA, Hypoxanthine-guanine phosphoribosyltransferase (COG0634; EC 2.4.2.8): JDEN_RS13965 (WP_015772370.1, 183 aa)
- Hpt1, Hypoxanthine phosphoribosyltransferase (COG2236; EC  2.4.2.8;EC 2.4.2.22): JDEN_RS08770 (WP_015772011.1, 169 aa)
Not found in this genome: DeoD (COG0813)
